L-histidine biosynthesis in Candidatus Termititenax dinenymphae

Class: Amino-acid biosynthesis. Proteins placed by automatic annotation (unreviewed entries).

Sub-pathway: L-histidine from 5-phospho-alpha-D-ribose 1-diphosphate
Step 2 of 9: phosphoribosyl-ATP diphosphatase (EC 3.6.1.31). Genes: hisE (RDn1_022, A0A388TJ89)
  1-(5-phospho-beta-D-ribosyl)-ATP + H2O = 1-(5-phospho-beta-D-ribosyl)-5'-AMP + diphosphate + H(+) [RHEA:22828]
Step 3 of 9: phosphoribosyl-AMP cyclohydrolase (EC 3.5.4.19); phosphoribosyl-ATP diphosphatase (EC 3.6.1.31). Genes: RDn1_023 (A0A388TKS2)
  1-(5-phospho-beta-D-ribosyl)-5'-AMP + H2O = 1-(5-phospho-beta-D-ribosyl)-5-[(5-phospho-beta-D-ribosylamino)methylideneamino]imidazole-4-carboxamide [RHEA:20049]
  1-(5-phospho-beta-D-ribosyl)-ATP + H2O = 1-(5-phospho-beta-D-ribosyl)-5'-AMP + diphosphate + H(+) [RHEA:22828]
Step 5 of 9: imidazole glycerol-phosphate synthase (EC 4.3.2.10); glutaminase (EC 3.5.1.2). Genes: hisH (RDn1_178, A0A388TJR1)
  5-[(5-phospho-1-deoxy-D-ribulos-1-ylimino)methylamino]-1-(5-phospho-beta-D-ribosyl)imidazole-4-carboxamide + L-glutamine = D-erythro-1-(imidazol-4-yl)glycerol 3-phosphate + 5-amino-1-(5-phospho-beta-D-ribosyl)imidazole-4-carboxamide + L-glutamate + H(+) [RHEA:24793]
  L-glutamine + H2O = L-glutamate + NH4(+) [RHEA:15889]
